EMBL GEMs Octadecabacter temperatus SB1: Fatty Acid Degradation
Organism: Octadecabacter temperatus SB1
3 reactions and 3 genes.
The model file names no subsystems; reactions are grouped by the subsystem or pathway that their identifiers have in BiGG, VMH, KEGG or MetaCyc, so a group may be only a fragment of its pathway.

reaction | equation | compartment | EC | gene rule | PMID
Acyl-CoA dehydrogenase (butanoyl-CoA) | Crotonoyl-CoA + H+ + NADH -> Butanoyl-CoA + NAD+ | cytosol | 1.3.99.2 | WP_049835800.1 | -
Acyl-CoA dehydrogenase (hexanoyl-CoA) | H+ + Trans-Hex-2-enoyl-CoA + NADH -> Hexanoyl-CoA (n-C6:0CoA) + NAD+ | cytosol | 1.3.1.44 | WP_049835800.1 | -
Fatty acid  CoA ligase  tetradecanoate | ATP + CoA + Tetradecanoate (n-C14:0) -> AMP + Diphosphate + Tetradecanoyl-CoA (n-C14:0CoA) | cytosol | - | WP_049833369.1 or WP_049834384.1 | -

Genes: WP_049835800.1, WP_049833369.1, WP_049834384.1